Organism: Zostera marina
Source: MapMan bin assignment (PLAZA 5.0)

Genes assigned to this bin (1):
- Zosma04g18460

MapMan bin: Vesicle trafficking > post-Golgi trafficking > target membrane fusion > membrane fusion complexes > R-type SNARE longin components > YKT6-group component
Identifier: 22.3.5.1.5.2
Parent bin: Vesicle trafficking > post-Golgi trafficking > target membrane fusion > membrane fusion complexes > R-type SNARE longin components
